Organism: Handroanthus impetiginosus. Proteins placed by automatic annotation (unreviewed entries).

Sub-pathway: 5-aminolevulinate from L-glutamyl-tRNA(Glu)
Step 1 of 2: glutamyl-tRNA reductase (EC 1.2.1.70). Genes: CDL12_23909 (A0A2G9GEE2), CDL12_10446 (A0A2G9HH69)
  (S)-4-amino-5-oxopentanoate + tRNA(Glu) + NADP(+) = L-glutamyl-tRNA(Glu) + NADPH + H(+) [RHEA:12344]
Step 2 of 2: glutamate-1-semialdehyde 2,1-aminomutase (EC 5.4.3.8). Genes: CDL12_01032 (A0A2G9I8Y7)
  (S)-4-amino-5-oxopentanoate = 5-aminolevulinate [RHEA:14265]

Sub-pathway: coproporphyrinogen-III from 5-aminolevulinate
Step 1 of 4: porphobilinogen synthase (EC 4.2.1.24). Genes: CDL12_17192 (A0A2G9GY96)
  2 5-aminolevulinate = porphobilinogen + 2 H2O + H(+) [RHEA:24064]
Step 3 of 4: uroporphyrinogen-III synthase (EC 4.2.1.75). Genes: CDL12_14576 (A0A2G9H5Q1), CDL12_08210 (A0A2G9HNJ9)
  hydroxymethylbilane = uroporphyrinogen III + H2O [RHEA:18965]
Step 4 of 4: uroporphyrinogen decarboxylase (EC 4.1.1.37). Genes: CDL12_11414 (A0A2G9HEK7)
  uroporphyrinogen III + 4 H(+) = coproporphyrinogen III + 4 CO2 [RHEA:19865]

Sub-pathway: protoporphyrinogen-IX from coproporphyrinogen-III (O2 route)
Step 1 of 1: coproporphyrinogen oxidase (EC 1.3.3.3). Genes: CDL12_03006 (A0A2G9I3D9)
  coproporphyrinogen III + O2 + 2 H(+) = protoporphyrinogen IX + 2 CO2 + 2 H2O [RHEA:18257]

Sub-pathway: protoporphyrin-IX from protoporphyrinogen-IX
Step 1 of 1: protoporphyrinogen oxidase (EC 1.3.3.4). Genes: CDL12_23615 (A0A2G9GF00), CDL12_13958 (A0A2G9H7D7), CDL12_07204 (A0A2G9HRF6)
  protoporphyrinogen IX + 3 O2 = protoporphyrin IX + 3 H2O2 [RHEA:25576]

Not placed at a step:
Other members. Genes: CDL12_16409 (A0A2G9H0F2), CDL12_16407 (A0A2G9H0F5), CDL12_14829 (A0A2G9H4X2)

Pathway: protoporphyrin-IX biosynthesis (porphyrin-containing compound metabolism) in Handroanthus impetiginosus.
